RNA processing > pre-mRNA splicing > U6-associated LSm accessory ribonucleoprotein complex > component LSm6
Davidia involucrata, MapMan bin assignment (PLAZA 5.0)

Identifier: 16.2.3.6
Parent bin: RNA processing > pre-mRNA splicing > U6-associated LSm accessory ribonucleoprotein complex

Genes assigned to this bin (1):
- Dinv18304
